Glycine biosynthesis in Pseudoduganella rivuli

Class: Amino-acid biosynthesis. Proteins placed by automatic annotation (unreviewed entries).

Sub-pathway: glycine from L-serine
Step 1 of 1: glycine hydroxymethyltransferase (EC 2.1.2.1). Genes: glyA (GJ700_11515, A0A7X2IM19)
  (6R)-5,10-methylene-5,6,7,8-tetrahydrofolate + glycine + H2O = (6S)-5,6,7,8-tetrahydrofolate + L-serine [RHEA:15481]
